Prep
Organism: Mus musculus (translated from human by orthology)
Identifier: Q9QUR6
Protein name: Prolyl endopeptidase

Regulation collected from pathway and interaction resources:
1. Ar (Androgen receptor) regulates transcription of Prep [HTRIdb; PMID 20610535]
2. Binding partners, no direction known: Gapdh [IntAct, Lit-BM-17; PMID 23348613]; Gapdh [IntAct, Lit-BM-17; PMID 23348613]; Gapdhrt2 [IntAct, Lit-BM-17; PMID 23348613]